Gut microbiome atlas model msp_0701: Reactions with no subsystem (part 2 of 2)
Organism: unclassified Pseudoflavonifractor (metagenomic species pangenome msp_0701)
429 reactions.

reaction | equation | compartment | EC | gene rule | PMID
Galactosylglycerol galactohydrolase | H2O + Galactosylglycerol => Glycerol + Galactose | cytosol | 3.2.1.23 | - | -
Digalactosylceramide galactohydrolase | H2O + Digalactosylceramide => Galactose + Cerebroside | cytosol | 3.2.1.22 | - | -
3-methylbutanoyl-CoA:enzyme N6-(dihydrolipoyl)lysine | Dihydrolipoamide + Isovaleryl-CoA <=> CoA + S-(3-Methylbutanoyl)-dihydrolipoamide | cytosol | 2.3.1.168 | - | -
3-Phospho-D-erythronate hydro-lyase | 3-Phospho-D-erythronate <=> H2O + Phosphoenol-4-deoxy-3-tetrulosonate | cytosol | 4.2.1.11 | - | -
(S)-4-Amino-5-oxopentanoate:NADP+ 5-oxidoreductase | NADP + Phosphate + L-Glutamate1-semialdehyde <=> NADPH + L-Glutamyl 1-phosphate | cytosol | 1.2.1.41 | - | -
Androstan-3alpha,17beta-diol:NAD+ oxidoreductase | NADH + H+ + Androstanolone => NAD + Androstan-3alpha,17beta-diol | cytosol | 1.1.1.53 | - | -
Glycodeoxycholate amidohydrolase | H2O + Glycodeoxycholate <=> Glycine + Deoxycholate | cytosol | 3.5.1.24 | - | -
thiazole phosphate synthesis (xylulose 5-phosphate), yeast-specific | Glycine + H+ + L-Cysteine + D-Xylulose5-phosphate + O-Acetyl-L-homoserine => 3 H2O + CO2 + NH3 + Pyruvate + Acetate + GABA + 4-Methyl-5--2-phosphoethyl-thiazole | cytosol | - | - | -
Taurodeoxycholate amidohydrolase | H2O + Taurodeoxycholate <=> Taurine + Deoxycholate | cytosol | 3.5.1.24 | - | -
1-(1-Alkenyl)-sn-glycero-3-phosphocholine acylhydrolase | H2O + 1-Alkenylglycerophosphocholine => H+ + Glycerophosphocholine + Alkenate | cytosol | 3.1.1.5 | - | -
ATP:L-methione S-adenosyltransferase | H2O + ATP + Selenomethionine <=> Phosphate + PPi + Se-Adenosylselenomethionine | cytosol | 2.5.1.6 | - | -
rxn03282 | NAD + 5beta-Cholestane-3alpha,7alpha,26-triol <=> NADH + H+ + 3alpha,7alpha-Dihydroxy-5beta-cholestan-26-al | cytosol | 1.1.1.1 | - | -
Propanoyl-CoA:acetyl-CoA C-acyltransferase | CoA + 3alpha,7alpha-Dihydroxy-5beta-24-oxocholestanoyl-CoA => Propionyl-CoA + Chenodeoxyglycocholoyl-CoA | cytosol | 2.3.1.16 | - | -
Selenocystathionine Lysteine-lyase (deaminating) | H2O + Selenocystathionine <=> NH3 + 2-Oxobutyrate + Selenocysteine | cytosol | 4.4.1.1 | - | -
Undecaprenyl-diphospho-N-acetylmuramoyl-(N-acetylglucosamine)- | ATP + NH3 + Undecaprenyl-diphospho-N-acetylmuramoyl--N-acetylglucosamine-L-ala-D-glu-meso-2-6-diaminopimeloyl-D-ala-D-ala => ADP + Phosphate + H+ + Undecaprenyl-diphospho-N-acetylmuramoyl-(N-acetylglucosamine)-L-alanyl-D-glutaminyl-meso-2,6-diaminopimeloyl-D-alanyl-D-alanine | cytosol | 6.3.1.2 | - | -
Gal-beta1->3GalNAc-beta1->4Gal-beta1->4Glc-beta1->1'Cer | H2O + GA1 => Galactose + GA2 | cytosol | 3.2.1.23 | - | -
Acylneuraminyl hydrolase | H2O + GQ1 => Neu5Ac + GT1b | cytosol | 3.2.1.18 | - | -
rxn03467 | H2O + GT1b => Neu5Ac + GD1b | cytosol | 3.2.1.18 | - | -
rxn03548 | trans-3-Chloro-2-propene-1-ol => 2 H+ + 3-Chloroallyl aldehyde | cytosol | 1.1.1.1 | - | -
rxn03549 | cis-3-Chloro-2-propene-1-ol => 2 H+ + 3-Chloroallyl aldehyde | cytosol | 1.1.1.1 | - | -
beta-D-Galactopyranosyl-(13)-N-acetyl-D-hexosamine:phosphate | Phosphate + H+ + Lacto-N-biose <=> N-Acetyl-D-glucosamine + D-Galactose 1-phosphate | cytosol | 2.4.1.211 | - | -
trans-hexaprenyltranstransferase | Isopentenyldiphosphate + all-trans-Hexaprenyl diphosphate => PPi + all-trans-Heptaprenyl diphosphate | cytosol | 2.5.1.30 | - | -
L-iditol:NAD+ 2-oxidoreductase | NADH + H+ + L-Sorbose => NAD + L-Iditol | cytosol | 1.1.1.14 | - | -
CoA:NADP+ oxidoreductase | NADPH + H+ + CoA-disulfide => NADP + 2 CoA | cytosol | 1.8.1.14 | - | -
di-trans,poly-cis-decaprenyl-diphosphate:isopentenyl-diphosphate | Isopentenyldiphosphate + all trans Decaprenyl diphosphate => PPi + Bactoprenyl diphosphate | cytosol | 2.5.1.31 | - | -
murein polymerizing transglycosylase 2 (three linked units) | Undecaprenyl-diphospho-N-acetylmuramoyl--N-acetylglucosamine-L-ala-D-glu-meso-2-6-diaminopimeloyl-D-ala-D-ala + two linked disacharide pentapeptide murein units (uncrosslinked, middle of chain) <=> Bactoprenyl diphosphate + three linked disacharide pentapeptide murein units (uncrosslinked, middle of chain) | cytosol | - | - | -
murein crosslinking transpeptidase 1A:(A2pm->D-ala) (periplasm) | three linked disacharide pentapeptide murein units (uncrosslinked, middle of chain) <=> 2 D-Alanine + three disacharide linked murein units (pentapeptide crosslinked tetrapeptide (A2pm->D-ala) tetrapeptide corsslinked tetrapeptide (A2pm->D-ala)) (middle of chain) | cytosol | - | - | -
murein D,D-carboxypeptidase (murein5px4p) (periplasm) | H2O + two disacharide linked murein units, pentapeptide crosslinked tetrapeptide (A2pm->D-ala) (middle of chain) <=> D-Alanine + two disacharide linked murein units, tetrapeptide corsslinked tetrapeptide (A2pm->D-ala) (middle of chain) | cytosol | 3.4.16.4 | - | -
murein D,D-carboxypeptidase (murein5px4px4p) (periplasm) | H2O + three disacharide linked murein units (pentapeptide crosslinked tetrapeptide (A2pm->D-ala) tetrapeptide corsslinked tetrapeptide (A2pm->D-ala)) (middle of chain) <=> D-Alanine + three disacharide linked murein units (tetrapeptide crosslinked tetrapeptide (A2pm->D-ala) & tetrapeptide corsslinked tetrapeptide (A2pm->D-ala)) (middle of chain) | cytosol | 3.4.16.4 | - | -
murein D,D-carboxypeptidase (murein5p5p) (periplasm) | H2O + two linked disacharide pentapeptide murein units (uncrosslinked, middle of chain) <=> D-Alanine + two linked disacharide pentapeptide and tetrapeptide murein units (uncrosslinked, middle of chain) | cytosol | 3.4.16.4 | - | -
murein D,D-carboxypeptidase (murein5p4p) (periplasm) | H2O + two linked disacharide pentapeptide and tetrapeptide murein units (uncrosslinked, middle of chain) <=> D-Alanine + two linked disacharide tetrapeptide murein units (uncrosslinked, middle of chain) | cytosol | 3.4.16.4 | - | -
murein D,D-carboxypeptidase (murein5p3p) (periplasm) | H2O + two linked disacharide pentapeptide and tripeptide murein units (uncrosslinked, middle of chain) <=> D-Alanine + two linked disacharide tetrapeptide and tripeptide murein units (uncrosslinked, middle of chain) | cytosol | 3.4.16.4 | - | -
murein L,D-carboxypeptidase (murein4p3p) (periplasm) | H2O + two linked disacharide tetrapeptide and tripeptide murein units (uncrosslinked, middle of chain) <=> D-Alanine + two linked disacharide tripeptide murein units (uncrosslinked, middle of chain) | cytosol | 3.4.17.13 | - | -
murein D,D-endopeptidase (murein5px4p) (periplasm) | H2O + two disacharide linked murein units, pentapeptide crosslinked tetrapeptide (A2pm->D-ala) (middle of chain) <=> two linked disacharide pentapeptide and tetrapeptide murein units (uncrosslinked, middle of chain) | cytosol | - | - | -
5'-ribonucleotide phosphohydrolase | H2O + 5'-Ribonucleotide => Phosphate + H+ + Ribonucleoside | cytosol | 3.1.3.5 | - | -
cysteine synthase (Thiosulfate) | H2S2O3 + O-Acetyl-L-serine + trdrd => Acetate + Sulfite + L-Cysteine + trdox | cytosol | 4.2.99.8, 2.5.1.47, 2.5.1.49 | - | -
Chloride:hydrogen-peroxide oxidoreductase | H2O2 + 2 Cl- + 2 RH <=> 2 H2O + 2 RCl | cytosol | 1.11.1.10 | - | -
chloride:hydrogen-peroxide oxidoreductase | H2O2 + Cl- + RH <=> 2 H2O + RCl | cytosol | 1.11.1.10 | - | -
Acyl-CoA hydrolase | H2O + Acyl-CoA => CoA + Carboxylic acid + H+ | cytosol | 3.1.2.18, 3.1.2.19, 3.1.2.20 | - | -
3-Acylpyruvate acylhydrolase | H2O + 3-Acylpyruvate => Pyruvate + Carboxylic acid + H+ | cytosol | 3.7.1.5 | - | -
Secondary_alcohol:NAD+ oxidoreductase | NADH + H+ + Ketone => NAD + Secondary alcohol | cytosol | 1.1.1.1 | - | -
Orthophosphoric-monoester phosphohydrolase (alkaline optimum) | H2O + Phosphate monoester => Phosphate + Alcohol + H+ | cytosol | 3.1.3.1, 3.1.3.2 | - | -
L-Histidinal:NAD+ oxidoreductase | 2 NADH + H+ + L-Histidine => H2O + 2 NAD + L-Histidinal | cytosol | 1.1.1.23 | - | -
2-Lysophosphatidylcholine acylhydrolase | 2 H2O + Lecithin => 2 Carboxylic acid + 2 H+ + Glycerophosphocholine | cytosol | 3.1.1.5 | - | -
(S)-2-Hydroxy-acid:oxygen 2-oxidoreductase | O2 + (S)-2-Hydroxyacid => H2O2 + 2-Oxo acid | cytosol | 1.1.3.15 | - | -
rxn05778 | NADH + NH3 + 2-Oxo acid => H2O + NAD + alpha-Amino acid | cytosol | 1.4.1.1, 1.4.1.2, 1.4.1.3, 1.4.1.4, 1.4.1.5, 1.4.1.7, 1.4.1.8, 1.4.1.9, 1.4.1.10, 1.4.1.12, 1.4.1.15, 1.4.1.19, 1.4.1.20 | - | -
rxn05779 | NADPH + NH3 + 2-Oxo acid => H2O + NADP + alpha-Amino acid | cytosol | 1.4.1.1, 1.4.1.2, 1.4.1.3, 1.4.1.4, 1.4.1.5, 1.4.1.7, 1.4.1.8, 1.4.1.9, 1.4.1.10, 1.4.1.12, 1.4.1.15, 1.4.1.19, 1.4.1.20 | - | -
triacylglycerol acylhydrolase | H2O + Triglyceride => Carboxylic acid + H+ + 1,2-Diacyl-sn-glycerol | cytosol | 3.1.1.3, 3.1.1.34, 3.1.1.79 | - | -
1,2-Diacyl-sn-glycerol acylhydrolase | H2O + 1,2-Diacyl-sn-glycerol => Carboxylic acid + H+ + 2-Glyceride | cytosol | 3.1.1.3 | - | -
NADH:ubiquinone oxidoreductase | NADH + H+ + Q => NAD + QH2 | cytosol | 1.6.5.3 | - | -
Haloacetate halidohydrolase | H2O + Haloacetate <=> H+ + Glycolate + Halide | cytosol | 3.8.1.3 | - | -
1-Haloalkane halidohydrolase | H2O + 1-Haloalkane <=> H+ + 1-Alcohol + Halide | cytosol | 3.8.1.5 | - | -
(S)-2-haloacid halidohydrolase | H2O + (S)-2-Haloacid <=> 2 H+ + Halide + (R)-2-Hydroxyacid | cytosol | 3.8.1.2, 3.8.1.10 | - | -
Protein-tyrosine-phosphate phosphohydrolase | H2O + Protein tyrosine phosphate => Phosphate + H+ + Protein tyrosine | cytosol | 3.1.3.48 | - | -
rxn06285 | S-Adenosyl-L-methionine + DNA adenine => S-Adenosyl-homocysteine + H+ + DNA 6-methylaminopurine | cytosol | 2.1.1.72 | - | -
tRNA-uridine uracilmutase | tRNA uridine => tRNA pseudouridine | cytosol | 5.4.99.12 | - | -
alpha-L-fucoside fucohydrolase | H2O + alpha-L-Fucoside => Alcohol + L-Fucose | cytosol | 3.2.1.51 | - | -
(3R)-3-Hydroxyacyl-CoA hydro-lyase | (R)-3-Hydroxyacyl-CoA <=> H2O + cis-2,3-Dehydroacyl-CoA | cytosol | 4.2.1.17 | - | -
rxn06394 | H2O + GM3 => Neu5Ac + LacCer | cytosol | 3.2.1.18 | - | -
5,10-Methylenetetrahydrofolate:tRNA-UpsiC | 5-10-Methylenetetrahydrofolate + FADH2 + tRNA UpsiC => FAD + Tetrahydrofolate + tRNA TpsiC | cytosol | 2.1.1.74 | - | -
tRNA-guanine:queuine tRNA-ribosyltransferase | Base Q + tRNA guanine => H+ + Guanine + tRNA queuine | cytosol | 2.4.2.29 | - | -
Monocarboxylic acid amide amidohydrolase | H2O + Monocarboxylic acid amide => NH3 + Carboxylic acid | cytosol | 3.5.1.4 | - | -
UDPglucose:poly(glycerol-phosphate) alpha-D-glucosyltransferase | UDP-glucose + (Glycerophosphate)n <=> UDP + alpha-D-Glucosylpoly(glycerol phosphate) | cytosol | 2.4.1.52 | - | -
S-(2-Hydroxyacyl)glutathione hydrolase | H2O + S-(2-Hydroxyacyl)glutathione => GSH + 2-Hydroxy carboxylate | cytosol | 3.1.2.6 | - | -
arsenate reductase | 2 GSH + 2 H+ + Arsenate <=> H2O + Oxidized glutathione + Arsenite | cytosol | 1.20.4.1 | - | -
Aminoacyl-tRNA aminoacylhydrolase | H2O + N-Substituted aminoacyl-tRNA => H+ + tRNA + N-Substituted amino acid | cytosol | 3.1.1.29 | - | -
2'-Deoxyribonucleoside diphosphate:oxidized-thioredoxin | trdrd + Ribonucleoside diphosphate => H2O + 2'-Deoxyribonucleoside diphosphate + trdox | cytosol | 1.17.4.1 | - | -
2'-Deoxyribonucleoside triphosphate:oxydized-thioredoxin | Ribonucleoside triphosphate + trdrd => H2O + 2'-Deoxyribonucleoside triphosphate + trdox | cytosol | 1.17.4.2 | - | -
Digalactosyl-diacylglycerol galactohydrolase | H2O + DGDG => Galactose + MGDG | cytosol | 3.2.1.22 | - | -
UDP-N-acetyl-D-glucosamine:N-acetyl-D-glucosaminyl diphosphodolichol | UDP-N-acetylglucosamine + N-Acetyl-D-glucosaminyldiphosphodolichol <=> UDP + Chitobiosyldiphosphodolichol | cytosol | 2.4.1.141 | - | -
Phosphatidylcholine:retinol-(cellular-retinol-binding-protein) | Lecithin + Retinol-(cellular-retinol-binding-protein) <=> 3-Lysolecithin + Retinyl-ester-(cellular-retinol-binding-protein) | cytosol | 2.3.1.135 | - | -
2-Acyl-sn-glycero-3-phosphocholine acylhydrolase | H2O + 3-Lysolecithin => Carboxylic acid + H+ + Glycerophosphocholine | cytosol | 3.1.1.5 | - | -
Biotin:apo-[acetyl-CoA:carbondioxide ligase (ADP-forming)] ligase | ATP + H+ + BIOT + Apo-[acetyl-CoA carboxylase] => PPi + AMP + Holo-[acetyl-CoA carboxylase] | cytosol | 6.3.4.15 | - | -
rxn06760 | H2O + GD1a => Neu5Ac + GM1 | cytosol | 3.2.1.18 | - | -
D-Galactosyl-N-acetyl-D-galactosaminyl-(N-acetylneuraminyl)-D- | H2O + GM1 => Galactose + GM2 | cytosol | 3.2.1.23 | - | -
rxn06752 | H2O + GM2 => Neu5Ac + GA2 | cytosol | 3.2.1.18 | - | -
Formate acetyltransferase-glycine | S-Adenosyl-L-methionine + Dihydroflavodoxin + [Formate C-acetyltransferase]-glycine <=> L-Methionine + 5'-Deoxyadenosine + Flavodoxin semiquinone + [Formate C-acetyltransferase]-glycin-2-yl radical | cytosol | 1.97.1.4 | - | -
Cyanoglycoside glucohydrolase | H2O + Cyanoglycoside => D-Glucose + Cyanohydrin | cytosol | 3.2.1.21 | - | -
rxn06889 | cis-3-Chloro-2-propene-1-ol => 2 H+ + cis-3-Chloroallyl aldehyde | cytosol | 1.1.1.1 | - | -
Formyl-L-methionyl peptide amidohydrolase | H2O + Formyl-L-methionyl peptide <=> Formate + H+ + Methionyl peptide | cytosol | 3.5.1.88 | - | -
rubredoxin:superoxide oxidoreductase | 2 H+ + O2- + Reduced rubredoxin <=> H2O2 + Oxidized rubredoxin | cytosol | 1.15.1.2 | - | -
rxn07056 | H2O + Amide => NH3 + Carboxylic acid | cytosol | 3.5.1.1, 3.5.1.2, 3.5.1.3, 3.5.1.4, 3.5.1.5, 3.5.1.6, 3.5.1.12, 3.5.1.19, 3.5.1.20, 3.5.1.29, 3.5.1.30, 3.5.1.35, 3.5.1.38, 3.5.1.42, 3.5.1.43, 3.5.1.44 | - | -
rxn07059 | NH3 + Amide => H2O + H+ + Amidines | cytosol | 3.5.3.5, 3.5.3.6, 3.5.3.9, 3.5.3.12, 3.5.3.13 | - | -
n-alkanal:NAD+ 2-oxidoreductase | NAD + n-Alkanal <=> NADH + H+ + Alk-2-enal | cytosol | 1.3.1.74 | - | -
n-alkanal:NADP+ 2-oxidoreductase | NADP + n-Alkanal <=> NADPH + H+ + Alk-2-enal | cytosol | 1.3.1.74 | - | -
3-oxoacyl-[acyl-carrier-protein] reductase (n-C4:0) | NADPH + H+ + Acetoacetyl-ACP => NADP + (R)-3-Hydroxyacyl-[acyl-carrier protein] | cytosol | 1.1.1.100 | - | -
4-amino-2-methyl-5-phosphomethylpyrimidine synthetase | H2O + NAD + AIR => NADH + 2 Formate + 4 H+ + 4-Amino-5-phosphomethyl-2-methylpyrimidine | cytosol | - | - | -
diacylglycerol kinase (n-C12:0) | ATP + 1,2-Diacyl-sn-glycerol didodecanoyl => ADP + 1,2-didodecanoyl-sn-glycerol 3-phosphate | cytosol | 2.7.1.107 | - | -
diacylglycerol kinase (n-C14:0) | ATP + 1,2-Diacyl-sn-glycerol ditetradecanoyl => ADP + 1,2-ditetradecanoyl-sn-glycerol 3-phosphate | cytosol | 2.7.1.107 | - | -
diacylglycerol kinase (n-C14:1) | ATP + 1,2-Diacyl-sn-glycerol ditetradec-7-enoyl => ADP + 1,2-ditetradec-7-enoyl-sn-glycerol 3-phosphate | cytosol | 2.7.1.107 | - | -
diacylglycerol kinase (n-C16:0) | ATP + 1,2-Diacyl-sn-glycerol dihexadecanoyl => ADP + 1,2-dihexadecanoyl-sn-glycerol 3-phosphate | cytosol | 2.7.1.107 | - | -
diacylglycerol kinase (n-C16:1) | ATP + 1,2-Diacyl-sn-glycerol dihexadec-9-enoyl => ADP + 1,2-dihexadec-9-enoyl-sn-glycerol 3-phosphate | cytosol | 2.7.1.107 | - | -
diacylglycerol kinase (n-C18:0) | ATP + 1,2-Diacyl-sn-glycerol dioctadecanoyl => ADP + 1,2-dioctadecanoyl-sn-glycerol 3-phosphate | cytosol | 2.7.1.107 | - | -
diacylglycerol kinase (n-C18:1) | ATP + 1,2-Diacyl-sn-glycerol dioctadec-11-enoyl => ADP + 1,2-dioctadec-11-enoyl-sn-glycerol 3-phosphate | cytosol | 2.7.1.107 | - | -
3-hydroxyacyl-CoA dehydratase (3-hydroxyoctadecanoyl-CoA) | H2O + (2E)-Octadecenoyl-CoA => (S)-3-Hydroxyoctadecanoyl-CoA | cytosol | 4.2.1.17 | - | -
fatty-acyl-ACP hydrolase | H2O + Tetradecenoyl-ACP => H+ + ACP + tetradecenoate | cytosol | 3.1.2.14 | - | -
fatty-acyl-ACP hydrolase | H2O + Hexadecenoyl-ACP => H+ + ACP + hexadecenoate | cytosol | 3.1.2.14 | - | -
fatty-acid-CoA ligase (decanoate transport via vectoral Co-A coupling) | ATP + CoA + H+ + Decanoate => PPi + AMP + Decanoyl-CoA | cytosol | 6.2.1.3 | - | -
fatty-acid-CoA ligase (hexanoate transport via vectoral Co-A coupling) | ATP + CoA + H+ + Hexanoate => PPi + AMP + Hexanoyl-CoA | cytosol | 6.2.1.3 | - | -
fatty-acid-CoA ligase (octanoate transport via vectoral Co-A coupling) | ATP + CoA + H+ + octanoate => PPi + AMP + Octanoyl-CoA | cytosol | 6.2.1.3 | - | -
Glycerophosphodiester phosphodiesterase (Glycerophosphoserine) | H2O + Glycerophosphoserine => L-Serine + Glycerol-3-phosphate | cytosol | 3.1.4.46 | - | -
3-ketoacyl-CoA thiolase | CoA + 3-Oxostearoyl-CoA => Acetyl-CoA + Palmitoyl-CoA | cytosol | 2.3.1.16 | - | -
Lysophospholipase L1 (2-acylglycerophosphoethanolamine, n-C12:0) (periplasm) | H2O + 1-Acyl-sn-glycero-3-phosphoethanolamine dodecanoyl => H+ + Glycerophosphoethanolamine + ddca | cytosol | 3.1.1.5 | - | -
Lysophospholipase L1 (2-acylglycerophosphoethanolamine, n-C14:0) (periplasm) | H2O + 1-Acyl-sn-glycero-3-phosphoethanolamine tetradecanoyl => H+ + Glycerophosphoethanolamine + Myristic acid | cytosol | 3.1.1.5 | - | -
Lysophospholipase L1 (2-acylglycerophosphoethanolamine, n-C14:1) (periplasm) | H2O + 1-Acyl-sn-glycero-3-phosphoethanolamine tetradec-7-enoyl => H+ + Glycerophosphoethanolamine + tetradecenoate | cytosol | 3.1.1.5 | - | -
Lysophospholipase L1 (2-acylglycerophosphoethanolamine, n-C16:0) (periplasm) | H2O + 1-Acyl-sn-glycero-3-phosphoethanolamine hexadecanoyl => H+ + Palmitate + Glycerophosphoethanolamine | cytosol | 3.1.1.5 | - | -
Lysophospholipase L1 (2-acylglycerophosphoethanolamine, n-C16:1) (periplasm) | H2O + 1-Acyl-sn-glycero-3-phosphoethanolamine hexadec-9-enoyl => H+ + Glycerophosphoethanolamine + hexadecenoate | cytosol | 3.1.1.5 | - | -
Lysophospholipase L1 (2-acylglycerophosphoethanolamine, n-C18:0) (periplasm) | H2O + H+ + L-2-Lysophosphatidylethanolamine => Glycerophosphoethanolamine + ocdca | cytosol | 3.1.1.5 | - | -
Lysophospholipase L1 (2-acylglycerophosphoethanolamine, n-C18:1) (periplasm) | H2O + L-2-Lysophosphatidylethanolamine => H+ + Glycerophosphoethanolamine + octadecenoate | cytosol | 3.1.1.5 | - | -
Lysophospholipase L1 (2-acylglycerophosphoglycerol, n-C12:0) (periplasm) | H2O + 1-Acyl-sn-glycero-3-phosphoglycerol dodecanoyl => H+ + ddca + Glycerophosphoglycerol | cytosol | 3.1.1.5 | - | -
Glycerophosphodiester phosphodiesterase (Glycerophosphoglycerol) | H2O + Glycerophosphoglycerol => Glycerol-3-phosphate + Glycerol | cytosol | 3.1.4.46 | - | -
Lysophospholipase L1 (2-acylglycerophosphoglycerol, n-C14:0) (periplasm) | H2O + 1-Acyl-sn-glycero-3-phosphoglycerol tetradecanoyl => H+ + Glycerophosphoglycerol + Myristic acid | cytosol | 3.1.1.5 | - | -
Lysophospholipase L1 (2-acylglycerophosphoglycerol, n-C14:1) (periplasm) | H2O + 1-Acyl-sn-glycero-3-phosphoglycerol tetradec-7-enoyl => H+ + Glycerophosphoglycerol + tetradecenoate | cytosol | 3.1.1.5 | - | -
Lysophospholipase L1 (2-acylglycerophosphoglycerol, n-C16:0) (periplasm) | H2O + 1-Acyl-sn-glycero-3-phosphoglycerol hexadecanoyl => H+ + Palmitate + Glycerophosphoglycerol | cytosol | 3.1.1.5 | - | -
Lysophospholipase L1 (2-acylglycerophosphoglycerol, n-C16:1) (periplasm) | H2O + 1-Acyl-sn-glycero-3-phosphoglycerol hexadec-9-enoyl => H+ + Glycerophosphoglycerol + hexadecenoate | cytosol | 3.1.1.5 | - | -
Lysophospholipase L1 (2-acylglycerophosphoglycerol, n-C18:0) (periplasm) | H2O + 1-Acyl-sn-glycero-3-phosphoglycerol octadecanoyl => H+ + ocdca + Glycerophosphoglycerol | cytosol | 3.1.1.5 | - | -
Lysophospholipase L1 (2-acylglycerophosphoglycerol, n-C18:1) (periplasm) | H2O + 1-Acyl-sn-glycero-3-phosphoglycerol octadec-11-enoyl => H+ + Glycerophosphoglycerol + octadecenoate | cytosol | 3.1.1.5 | - | -
Lysophospholipase L2 (2-acylglycerophosphotidate, n-C12:0) | H2O + 2-dodecanoyl-sn-glycerol 3-phosphate => H+ + Glycerol-3-phosphate + ddca | cytosol | 3.1.1.5 | - | -
Lysophospholipase L2 (2-acylglycerophosphotidate, n-C14:0) | H2O + 2-tetradecanoyl-sn-glycerol 3-phosphate => H+ + Glycerol-3-phosphate + Myristic acid | cytosol | 3.1.1.5 | - | -
Lysophospholipase L2 (2-acylglycerophosphotidate, n-C14:1) | H2O + 2-tetradec-7-enoyl-sn-glycerol 3-phosphate => H+ + Glycerol-3-phosphate + tetradecenoate | cytosol | 3.1.1.5 | - | -
Lysophospholipase L2 (2-acylglycerophosphotidate, n-C16:0) | H2O + 2-hexadecanoyl-sn-glycerol 3-phosphate => H+ + Glycerol-3-phosphate + Palmitate | cytosol | 3.1.1.5 | - | -
Lysophospholipase L2 (2-acylglycerophosphotidate, n-C16:1) | H2O + 2-hexadec-9-enoyl-sn-glycerol 3-phosphate => H+ + Glycerol-3-phosphate + hexadecenoate | cytosol | 3.1.1.5 | - | -
Lysophospholipase L2 (2-acylglycerophosphotidate, n-C18:0) | H2O + 2-octadecanoyl-sn-glycerol 3-phosphate => H+ + Glycerol-3-phosphate + ocdca | cytosol | 3.1.1.5 | - | -
Lysophospholipase L2 (2-acylglycerophosphotidate, n-C18:1) | H2O + 2-octadec-11-enoyl-sn-glycerol 3-phosphate => H+ + Glycerol-3-phosphate + octadecenoate | cytosol | 3.1.1.5 | - | -
Lysophospholipase L2 (2-acylglycerophosphoethanolamine, n-C12:0) | H2O + 2-Acyl-sn-glycero-3-phosphoethanolamine dodecanoyl => H+ + Glycerophosphoethanolamine + ddca | cytosol | 3.1.1.5 | - | -
Lysophospholipase L2 (2-acylglycerophosphoethanolamine, n-C14:0) | H2O + 2-Acyl-sn-glycero-3-phosphoethanolamine tetradecanoyl => H+ + Glycerophosphoethanolamine + Myristic acid | cytosol | 3.1.1.5 | - | -
Lysophospholipase L2 (2-acylglycerophosphoethanolamine, n-C14:1) | H2O + 2-Acyl-sn-glycero-3-phosphoethanolamine tetradec-7-enoyl => H+ + Glycerophosphoethanolamine + tetradecenoate | cytosol | 3.1.1.5 | - | -
Lysophospholipase L2 (2-acylglycerophosphoethanolamine, n-C16:0) | H2O + 2-Acyl-sn-glycero-3-phosphoethanolamine (n-C16:0) => H+ + Palmitate + Glycerophosphoethanolamine | cytosol | 3.1.1.5 | - | -
Lysophospholipase L2 (2-acylglycerophosphoethanolamine, n-C16:1) | H2O + 2-Acyl-sn-glycero-3-phosphoethanolamine hexadec-9-enoyl => H+ + Glycerophosphoethanolamine + hexadecenoate | cytosol | 3.1.1.5 | - | -
Lysophospholipase L2 (2-acylglycerophosphoethanolamine, n-C18:0) | H2O + 2-Acyl-sn-glycero-3-phosphoethanolamine (n-C18:0) => H+ + Glycerophosphoethanolamine + ocdca | cytosol | 3.1.1.5 | - | -
Lysophospholipase L2 (2-acylglycerophosphoethanolamine, n-C18:1) | H2O + 2-Acyl-sn-glycero-3-phosphoethanolamine octadec-11-enoyl => H+ + Glycerophosphoethanolamine + octadecenoate | cytosol | 3.1.1.5 | - | -
Lysophospholipase L2 (2-acylglycerophosphoglycerol, n-C12:0) | H2O + 2-Acyl-sn-glycero-3-phosphoglycerol dodecanoyl => H+ + ddca + Glycerophosphoglycerol | cytosol | 3.1.1.5 | - | -
Lysophospholipase L2 (2-acylglycerophosphoglycerol, n-C14:0) | H2O + 2-Acyl-sn-glycero-3-phosphoglycerol tetradecanoyl => H+ + Glycerophosphoglycerol + Myristic acid | cytosol | 3.1.1.5 | - | -
Lysophospholipase L2 (2-acylglycerophosphoglycerol, n-C14:1) | H2O + 2-Acyl-sn-glycero-3-phosphoglycerol tetradec-7-enoyl => H+ + Glycerophosphoglycerol + tetradecenoate | cytosol | 3.1.1.5 | - | -
Lysophospholipase L2 (2-acylglycerophosphoglycerol, n-C16:0) | H2O + 2-Acyl-sn-glycero-3-phosphoglycerol hexadecanoyl => H+ + Palmitate + Glycerophosphoglycerol | cytosol | 3.1.1.5 | - | -
Lysophospholipase L2 (2-acylglycerophosphoglycerol, n-C16:1) | H2O + 2-Acyl-sn-glycero-3-phosphoglycerol hexadec-9-enoyl => H+ + Glycerophosphoglycerol + hexadecenoate | cytosol | 3.1.1.5 | - | -
Lysophospholipase L2 (2-acylglycerophosphoglycerol, n-C18:0) | H2O + 2-Acyl-sn-glycero-3-phosphoglycerol octadecanoyl => H+ + ocdca + Glycerophosphoglycerol | cytosol | 3.1.1.5 | - | -
Lysophospholipase L2 (2-acylglycerophosphoglycerol, n-C18:1) | H2O + 2-Acyl-sn-glycero-3-phosphoglycerol octadec-11-enoyl => H+ + Glycerophosphoglycerol + octadecenoate | cytosol | 3.1.1.5 | - | -
Lysyl-tRNA synthetase | ATP + L-Lysine + H+ + tRNA(Lys) => PPi + AMP + L-Lysine-tRNA (Lys) | cytosol | 6.1.1.6 | - | -
murein L,D-carboxypeptidase (murein5px4p) (periplasm) | H2O + two disacharide linked murein units, pentapeptide crosslinked tetrapeptide (A2pm->D-ala) (middle of chain) <=> Ala-Ala + two disacharide linked murein units, tripeptide crosslinked tetrapeptide (A2pm->D-ala) (middle of chain) | cytosol | 3.4.17.13 | - | -
murein L,D-carboxypeptidase (murein5p5p) (periplasm) | H2O + two linked disacharide pentapeptide murein units (uncrosslinked, middle of chain) <=> Ala-Ala + two linked disacharide pentapeptide and tripeptide murein units (uncrosslinked, middle of chain) | cytosol | 3.4.17.13 | - | -
5'-nucleotidase (dIMP) | H2O + dIMP => Phosphate + H+ + Deoxyinosine | cytosol | 3.1.3.5 | - | -
Nucleoside triphosphate tripolyhydrolase | H2O + GTP => H+ + Guanosine + Triphosphate | cytosol | 3.1.5.1 | - | -
polyphosphate kinase | ATP + Phosphate + H+ <=> ADP + PPi | cytosol | 2.7.4.1 | - | -
UDP-N-acetyl-D-glucosamine pyrophosphohydrolase (periplasm) | H2O + UDP-N-acetylglucosamine => UMP + N-Acetyl-D-glucosamine1-phosphate | cytosol | 3.6.1.45 | - | -
UDPgalactose pyrophosphohydrolase | H2O + UDP-galactose => UMP + D-Galactose 1-phosphate | cytosol | 3.6.1.45 | - | -
UDP-D-glucuronate pyrophosphohydrolase (periplasm) | H2O + UDPglucuronate => UMP + D-Glucuronate 1-phosphate | cytosol | 3.6.1.45 | - | -
L-sorbitol dehydrogenase (L-sorbose-producing) | NADH + H+ + L-Sorbose => NAD + D-Gulitol | cytosol | 1.1.1.14 | - | -
1,4-alpha-glucan branching enzyme | Amylose <=> Glycogen | cytosol | 2.4.1.18 | - | -
cpd00155 phosphorylase | Phosphate + H+ + Glycogen <=> Glucose-1-phosphate + glycogen(n-1) | cytosol | 2.4.1.1 | - | -
glycogen phosphorylase | Phosphate + H+ + branching glycogen <=> Glucose-1-phosphate + glycogen(n-1)branch | cytosol | 2.4.1.1 | - | -
glycogen synthase (ADPGlc) | ADPglucose + glycogen(n-1) <=> ADP + Glycogen | cytosol | 2.4.1.21 | - | -
1,4-alpha-glucan branching enzyme (glycogen -> bglycogen) | Glycogen <=> branching glycogen | cytosol | 2.4.1.18 | - | -
glycogen synthase (UDPGlc) | UDP-glucose + glycogen(n-1) <=> UDP + Glycogen | cytosol | 2.4.1.11 | - | -
glutamate-5-semialdehyde dehydrogenase | NADH + L-Glutamyl 5-phosphate <=> NAD + Phosphate + L-Glutamate5-semialdehyde | cytosol | 1.2.1.41 | - | -
fatty-acid--CoA ligase (n-C26:0), peroxisomal | ATP + CoA + H+ + hexacosanoate => PPi + AMP + Hexacosanoyl-CoA | cytosol | 6.2.1.3 | - | -
fatty-acid--CoA ligase (n-C24:0), peroxisomal | ATP + CoA + H+ + tetracosanoate => PPi + AMP + Lignoceroyl-CoA | cytosol | 6.2.1.3 | - | -
fatty-acyl-ACP hydrolase | H2O + Octadecynoyl-ACP => H+ + ACP + octadecynoate | cytosol | 3.1.2.14 | - | -
fatty-acid--CoA ligase (octadecynoate) | ATP + CoA + H+ + octadecynoate => PPi + AMP + Octadecynoyl-CoA | cytosol | 6.2.1.3 | - | -
fatty-acyl-ACP hydrolase | H2O + Octadecenoyl-ACP => H+ + ACP + octadecenoate | cytosol | 3.1.2.14 | - | -
3-hydroxyacyl-CoA dehydratase (3-hydroxyhexacosyl-CoA), peroxisomal | H2O + trans-Hexacos-2-enoyl-CoA <=> (S)-3-Hydroxyhexacosyl-CoA | cytosol | 4.2.1.17 | - | -
acetyl-CoA acyltransferase (tetracosanoyl-CoA), peroxisomal | CoA + 3-Oxohexacosyl-CoA => Acetyl-CoA + Lignoceroyl-CoA | cytosol | 2.3.1.16 | - | -
mevalonate kinase (gtp) | GTP + Mevalonic acid => GDP + 5-phosphomevalonate | cytosol | 2.7.1.36 | - | -
dihydroxy-acid dehydratase (2,3-dihydroxy-3-methylpentanoate) | 2,3-Dihydroxy-3-methylvalerate => H2O + (R)-2-Oxo-3-methylpentanoate | cytosol | 4.2.1.9 | - | -
alpha-amylase | Starch <=> Dextrin | cytosol | 3.2.1.1 | - | -
xylan 1,4-beta-xylosidase | H2O + 1,4-beta-D-Xylan <=> Xylose | cytosol | 3.2.1.37 | - | -
dCMP deaminase (CMP) | H2O + CMP + H+ => NH3 + UMP | cytosol | 3.5.4.12 | - | -
NAD kinase (GTP) | NAD + GTP => NADP + GDP | cytosol | 2.7.1.23 | - | -
NAD kinase (dGTP) | NAD + dGTP => NADP + dGDP | cytosol | 2.7.1.23 | - | -
NAD kinase (dTTP) | NAD + TTP => NADP + dTDP | cytosol | 2.7.1.23 | - | -
cob(I)alamin adenosyltransferase | H2O + ATP + Cbl <=> Phosphate + PPi + Calomide | cytosol | 2.5.1.17 | - | -
CDP-glycerol:poly(glycerophosphate) glycerophosphotransferase | 45 CDPglycerol + N-Acetyl-beta-D-mannosaminyl-1,4-N-acetyl-D- glucosaminyldiphosphoundecaprenol => 45 CMP + Prenol-45n teichoic acid | cytosol | 2.7.8.12 | - | -
Poly(glycerol-phosphate) alpha-glucosyltransferase | 45 UDP-glucose + Prenol-45n teichoic acid => 45 UDP + Prenol-45n teichoic acid-glucose substituted | cytosol | 2.4.1.52 | - | -
isoheptadecanoyl-Diacylglycerol kinase | ATP + 1,2-Diisoheptadecanoyl-sn-glycerol => ADP + 1,2-diisoheptadecanoyl-sn-glycerol 3-phosphate | cytosol | 2.7.1.107 | - | -
anteisoheptadecanoyl-Diacylglycerol kinase | ATP + 1,2-Dianteisoheptadecanoyl-sn-glycerol => ADP + 1,2-dianteisoheptadecanoyl-sn-glycerol 3-phosphate | cytosol | 2.7.1.107 | - | -
isotetradecanoyl-Diacylglycerol kinase | ATP + 1,2-Diisotetradecanoyl-sn-glycerol => ADP + 1,2-diisotetradecanoyl-sn-glycerol 3-phosphate | cytosol | 2.7.1.107 | - | -
isopentadecanoyl-Diacylglycerol kinase | ATP + 1,2-Diisopentadecanoyl-sn-glycerol => ADP + 1,2-diisopentadecanoyl-sn-glycerol 3-phosphate | cytosol | 2.7.1.107 | - | -
anteisopentadecanoyl-Diacylglycerol kinase | ATP + 1,2-Dianteisopentadecanoyl-sn-glycerol => ADP + 1,2-dianteisopentadecanoyl-sn-glycerol 3-phosphate | cytosol | 2.7.1.107 | - | -
isohexadecanoyl-Diacylglycerol kinase | ATP + 1,2-Diisohexadecanoyl-sn-glycerol => ADP + 1,2-diisohexadecanoyl-sn-glycerol 3-phosphate | cytosol | 2.7.1.107 | - | -
palmitoyl-lipoteichoic acid synthesis (n=24), linked, unsubstituted | 24 CDPglycerol + Diglucosyl-1,2 dipalmitoylglycerol => 24 CMP + Palmitoyllipoteichoic acid (n=24), linked, unsubstituted | cytosol | 2.7.8.12 | - | -
palmitoyl-lipoteichoic acid synthesis (n=24), linked, glucose substituted | 24 UDP-glucose + Palmitoyllipoteichoic acid (n=24), linked, unsubstituted => 24 UDP + Palmitoyllipoteichoic acid (n=24), linked, glucose substituted | cytosol | 2.4.1.52 | - | -
myristoyl-lipoteichoic acid synthesis (n=24), linked, unsubstituted | 24 CDPglycerol + Diglucosyl-1,2 dimyristoylglycerol => 24 CMP + Myristoyllipoteichoic acid (n=24), linked, unsubstituted | cytosol | 2.7.8.12 | - | -
myristoyl-lipoteichoic acid synthesis (n=24), linked, glucose substituted | 24 UDP-glucose + Myristoyllipoteichoic acid (n=24), linked, unsubstituted => 24 UDP + Myristoyllipoteichoic acid (n=24), linked, glucose substituted | cytosol | 2.4.1.52 | - | -
stearoyl-lipoteichoic acid synthesis (n=24), linked, unsubstituted | 24 CDPglycerol + Diglucosyl-1,2 distearoylglycerol => 24 CMP + Stearoyllipoteichoic acid (n=24), linked, unsubstituted | cytosol | 2.7.8.12 | - | -
stearoyl-lipoteichoic acid synthesis (n=24), linked, glucose substituted | 24 UDP-glucose + Stearoyllipoteichoic acid (n=24), linked, unsubstituted => 24 UDP + Stearoyllipoteichoic acid (n=24), linked, glucose substituted | cytosol | 2.4.1.52 | - | -
isoheptadecanoyl-lipoteichoic acid synthesis (n=24), linked, unsubstituted | 24 CDPglycerol + Diglucosyl-1,2 diisoheptadecanoylglycerol => 24 CMP + Isoheptadecanoyllipoteichoic acid (n=24), linked, unsubstituted | cytosol | 2.7.8.12 | - | -
isoheptadecanoyl-lipoteichoic acid synthesis (n=24), linked, glucose substituted | 24 UDP-glucose + Isoheptadecanoyllipoteichoic acid (n=24), linked, unsubstituted => 24 UDP + Isoheptadecanoyllipoteichoic acid (n=24), linked, glucose substituted | cytosol | 2.4.1.52 | - | -
anteisoheptadecanoyl-lipoteichoic acid synthesis (n=24), linked, unsubstituted | 24 CDPglycerol + Diglucosyl-1,2 dianteisoheptadecanoylglycerol => 24 CMP + Anteisoheptadecanoyllipoteichoic acid (n=24), linked, unsubstituted | cytosol | 2.7.8.12 | - | -
anteisoheptadecanoyl-lipoteichoic acid synthesis (n=24), linked, glucose substituted | 24 UDP-glucose + Anteisoheptadecanoyllipoteichoic acid (n=24), linked, unsubstituted => 24 UDP + Anteisoheptadecanoyllipoteichoic acid (n=24), linked, glucose substituted | cytosol | 2.4.1.52 | - | -
isotetradecanoyl-lipoteichoic acid synthesis (n=24), linked, unsubstituted | 24 CDPglycerol + Diglucosyl-1,2 diisotetradecanoylglycerol => 24 CMP + Isotetradecanoyllipoteichoic acid (n=24), linked, unsubstituted | cytosol | 2.7.8.12 | - | -
isotetradecanoyl-lipoteichoic acid synthesis (n=24), linked, glucose substituted | 24 UDP-glucose + Isotetradecanoyllipoteichoic acid (n=24), linked, unsubstituted => 24 UDP + Isotetradecanoyllipoteichoic acid (n=24), linked, glucose substituted | cytosol | 2.4.1.52 | - | -
isopentadecanoyl-lipoteichoic acid synthesis (n=24), linked, unsubstituted | 24 CDPglycerol + Diglucosyl-1,2 diisopentadecanoylglycerol => 24 CMP + Isopentadecanoyllipoteichoic acid (n=24), linked, unsubstituted | cytosol | 2.7.8.12 | - | -
isopentadecanoyl-lipoteichoic acid synthesis (n=24), linked, glucose substituted | 24 UDP-glucose + Isopentadecanoyllipoteichoic acid (n=24), linked, unsubstituted => 24 UDP + Isopentadecanoyllipoteichoic acid (n=24), linked, glucose substituted | cytosol | 2.4.1.52 | - | -
anteisopentadecanoyl-lipoteichoic acid synthesis (n=24), linked, unsubstituted | 24 CDPglycerol + Diglucosyl-1,2 dianteisopentadecanoylglycerol => 24 CMP + Anteisopentadecanoyllipoteichoic acid (n=24), linked, unsubstituted | cytosol | 2.7.8.12 | - | -
anteisopentadecanoyl-lipoteichoic acid synthesis (n=24), linked, glucose substituted | 24 UDP-glucose + Anteisopentadecanoyllipoteichoic acid (n=24), linked, unsubstituted => 24 UDP + Anteisopentadecanoyllipoteichoic acid (n=24), linked, glucose substituted | cytosol | 2.4.1.52 | - | -
isohexadecanoyl-lipoteichoic acid synthesis (n=24), linked, unsubstituted | 24 CDPglycerol + Diglucosyl-1,2 diisohexadecanoylglycerol => 24 CMP + Isohexadecanoyllipoteichoic acid (n=24), linked, unsubstituted | cytosol | 2.7.8.12 | - | -
isohexadecanoyl-lipoteichoic acid synthesis (n=24), linked, glucose substituted | 24 UDP-glucose + Isohexadecanoyllipoteichoic acid (n=24), linked, unsubstituted => 24 UDP + Isohexadecanoyllipoteichoic acid (n=24), linked, glucose substituted | cytosol | 2.4.1.52 | - | -
Ferrochelatase | Protoporphyrin + Iron(II) mycobactin T <=> Heme + 2 H+ + mycobactin T | cytosol | - | - | -
ferrochelatase | Fe2+ + Protoporphyrin <=> Heme + 2 H+ | cytosol | - | - | -
Mycobactin Fe transfer | Iron(II) mycobactin T <=> Fe2+ + mycobactin T | cytosol | - | - | -
S-Adenosyl-L-methionine:tRNA (guanine-N1-)-methyltransferase | S-Adenosyl-L-methionine + tRNA guanine => S-Adenosyl-homocysteine + H+ + tRNA containing N1-methylguanine | cytosol | 2.1.1.31 | - | -
S-Adenosyl-L-methionine:tRNA (guanine-N7-)-methyltransferase | S-Adenosyl-L-methionine + tRNA guanine => S-Adenosyl-homocysteine + tRNA containing N7-methylguanine | cytosol | 2.1.1.33 | - | -
3-Hydroxybutyryl-CoA-hydratase | H2O + Crotonyl-CoA <=> 3-Hydroxybutyryl-CoA | cytosol | - | - | -
3-Hydroxybutyryl-CoA-reductase | NAD + 3-Hydroxybutyryl-CoA <=> NADH + H+ + Acetoacetyl-CoA | cytosol | - | - | -
ferredoxin-NADP reductase | NADP + H+ + ferrodoxin (reduced form 4:2) <=> NADPH + ferrodoxin (oxidized form 4:2) | cytosol | 1.18.1.2 | - | -
proline oxidase | L-Proline + Ubiquinone-8 => H+ + 1-Pyrroline-5-carboxylate + Ubiquinol-8 | cytosol | 1.5.1.2 | - | -
Spermidine dehydrogenase | 4-Aminobutanal + 1,3-Propanediamine + FADH2 => H2O + FAD + Spermidine | cytosol | - | - | -
Peptidoglycan subunit synthesis | 2 Undecaprenyl-diphospho-N-acetylmuramoyl--N-acetylglucosamine-L-ala-D-glu-meso-2-6-diaminopimeloyl-D-ala-D-ala => 2 H+ + 2 Bactoprenyl diphosphate + two linked disacharide pentapeptide murein units (uncrosslinked, middle of chain) | cytosol | - | - | -
ATP:N-acetyl-D-hexosamine 1-phosphotransferase | ATP + N-Acetyl-D-hexosamine <=> ADP + N-Acetyl-alpha-D-hexosamine 1-phosphate | cytosol | 2.7.1.162 | - | -
[enzyme]-S-sulfanylcysteine:tRNA-uridine sulfurtransferase(ATP-hydrolysing) | ATP + tRNA uridine + C15812 <=> PPi + AMP + C15811 + tRNA containing s2U | cytosol | 2.8.1.4 | - | -
D-gluconate:NADP+ 2-oxidoreductase | NADPH + H+ + 2-Keto-D-gluconic acid => NADP + GLCN | cytosol | 1.1.1.215 | - | -
Dolichyl-phosphate-D-mannose:protein O-D-mannosyltransferase | Dolichyl phosphate + O-D-Mannosylprotein => H+ + Protein + Dolichyl phosphate D-mannose | cytosol | 2.4.1.109 | - | -
Dolichyl-phosphate-D-mannose:protein O-D-mannosyltransferase | Protein serine + Dolichyl phosphate D-mannose <=> Dolichyl phosphate + O-D-Mannosylprotein | cytosol | 2.4.1.109 | - | -